Pentose phosphate pathway - Caulobacter vibrioides NA1000
KEGG pathway ccs00030
Organism: Caulobacter vibrioides NA1000 (Prokaryotes > Bacteria > Alphaproteobacteria > Caulobacter)
Derived from the reference map by orthology, which does not show that the pathway is active here.
Class: Metabolism > Carbohydrate metabolism

## Pentose phosphate pathway, non-oxidative phase, fructose-6P => ribose-5P (module M00007, complete in this genome)
(1) D-Fructose 6-phosphate + D-Glyceraldehyde 3-phosphate <=> D-Erythrose 4-phosphate + D-Xylulose 5-phosphate (R01067, EC 2.2.1.1). Catalysed by transketolase: CCNA_03735.
(2) D-Erythrose 4-phosphate + D-Fructose 6-phosphate <=> Sedoheptulose 7-phosphate + D-Glyceraldehyde 3-phosphate. Sedoheptulose 7-phosphate + D-Glyceraldehyde 3-phosphate <=> D-Erythrose 4-phosphate + D-Fructose 6-phosphate (R08575, EC 2.2.1.2). Catalysed by transaldolase: CCNA_03729.
(3) Sedoheptulose 7-phosphate + D-Glyceraldehyde 3-phosphate <=> D-Ribose 5-phosphate + D-Xylulose 5-phosphate (R01641, EC 2.2.1.1). Catalysed by transketolase: CCNA_03735.
(4) D-Xylulose 5-phosphate <=> D-Ribulose 5-phosphate. D-Ribulose 5-phosphate <=> D-Xylulose 5-phosphate (R01529, EC 5.1.3.1). Catalysed by ribulose-phosphate 3-epimerase: CCNA_00100.
(5) D-Ribulose 5-phosphate <=> D-Ribose 5-phosphate. D-Ribose 5-phosphate <=> D-Ribulose 5-phosphate (R01056, EC 5.3.1.6). Catalysed by ribose 5-phosphate isomerase A: CCNA_02388.

## Entner-Doudoroff pathway, glucose-6P => glyceraldehyde-3P + pyruvate (module M00008, complete in this genome)
(1) beta-D-Glucose 6-phosphate => D-Glucono-1,5-lactone 6-phosphate. beta-D-Glucose 6-phosphate + NADP+ <=> D-Glucono-1,5-lactone 6-phosphate + NADPH + H+ (R02736, EC 1.1.1.363, 1.1.1.49). Catalysed by glucose-6-phosphate 1-dehydrogenase: zwf (CCNA_02136).
(2) D-Glucono-1,5-lactone 6-phosphate => 6-Phospho-D-gluconate. D-Glucono-1,5-lactone 6-phosphate + H2O <=> 6-Phospho-D-gluconate (R02035, EC 3.1.1.31). Catalysed by 6-phosphogluconolactonase: pgl (CCNA_02135).
(3) 6-Phospho-D-gluconate => 2-Dehydro-3-deoxy-6-phospho-D-gluconate. 6-Phospho-D-gluconate <=> 2-Dehydro-3-deoxy-6-phospho-D-gluconate + H2O (R02036, EC 4.2.1.12). Catalysed by phosphogluconate dehydratase: edd (CCNA_02134).
(4) 2-Dehydro-3-deoxy-6-phospho-D-gluconate <=> D-Glyceraldehyde 3-phosphate + Pyruvate (R05605, EC 4.1.2.14). Catalysed by 2-dehydro-3-deoxyphosphogluconate aldolase / (4S)-4-hydroxy-2-oxoglutarate aldolase: CCNA_01562.

## Pentose phosphate pathway (Pentose phosphate cycle) (module M00004, partly present)
(1) beta-D-Glucose 6-phosphate => D-Glucono-1,5-lactone 6-phosphate. Reaction R02736 (zwf), as in step 1 of module M00008. Alternatively: beta-D-Glucose 6-phosphate + NAD+ <=> D-Glucono-1,5-lactone 6-phosphate + NADH + H+ (R10907, EC 1.1.1.363). Catalysed by glucose-6-phosphate 1-dehydrogenase: zwf.
(2) D-Glucono-1,5-lactone 6-phosphate => 6-Phospho-D-gluconate. Reaction R02035 (pgl), as in step 2 of module M00008.
(3) 6-Phospho-D-gluconate => D-Ribulose 5-phosphate. Reaction R01528 or R10221. No gene is listed for this step.
(4) D-Ribulose 5-phosphate <=> D-Xylulose 5-phosphate. Reaction R01529 (CCNA_00100), as in step 4 of module M00007.
(5) From the product of step 3: D-Ribulose 5-phosphate <=> D-Ribose 5-phosphate. Reaction R01056 (CCNA_02388), as in step 5 of module M00007.
(6) D-Ribose 5-phosphate + D-Xylulose 5-phosphate <=> Sedoheptulose 7-phosphate + D-Glyceraldehyde 3-phosphate. Reaction R01641 (CCNA_03735), as in step 3 of module M00007.
(7) Sedoheptulose 7-phosphate + D-Glyceraldehyde 3-phosphate <=> D-Erythrose 4-phosphate + D-Fructose 6-phosphate. Reaction R08575 (CCNA_03729), as in step 2 of module M00007.
(8) D-Erythrose 4-phosphate + D-Xylulose 5-phosphate <=> D-Fructose 6-phosphate + D-Glyceraldehyde 3-phosphate. Reaction R01067 (CCNA_03735), as in step 1 of module M00007.
(9) D-Fructose 6-phosphate <=> alpha-D-Glucose 6-phosphate. alpha-D-Glucose 6-phosphate <=> D-Fructose 6-phosphate (R13199, EC 5.3.1.9). Catalysed by glucose-6-phosphate isomerase: CCNA_00222.
(10) alpha-D-Glucose 6-phosphate <=> beta-D-Glucose 6-phosphate (R02739, EC 5.3.1.9). Catalysed by glucose-6-phosphate isomerase: CCNA_00222.

## Further reactions
- D-Fructose 1,6-bisphosphate <=> D-Glyceraldehyde 3-phosphate. D-Fructose 1,6-bisphosphate <=> Glycerone phosphate + D-Glyceraldehyde 3-phosphate (R01068, EC 4.1.2.13). Catalysed by fructose-bisphosphate aldolase, class II: CCNA_03360.
- D-Ribose 5-phosphate <=> 5-Phospho-alpha-D-ribose 1-diphosphate. ATP + D-Ribose 5-phosphate <=> AMP + 5-Phospho-alpha-D-ribose 1-diphosphate (R01049, EC 2.7.6.1). Catalysed by ribose-phosphate pyrophosphokinase: CCNA_00520.
- 2-Dehydro-3-deoxy-D-gluconate => 2-Dehydro-3-deoxy-6-phospho-D-gluconate. ATP + 2-Dehydro-3-deoxy-D-gluconate <=> ADP + 2-Dehydro-3-deoxy-6-phospho-D-gluconate (R01541, EC 2.7.1.45). Catalysed by 2-dehydro-3-deoxygluconokinase: CCNA_01110, CCNA_01563.
- D-Fructose 1,6-bisphosphate => D-Fructose 6-phosphate. D-Fructose 1,6-bisphosphate + H2O <=> D-Fructose 6-phosphate + Orthophosphate (R00762, EC 3.1.3.11). Catalysed by fructose-1,6-bisphosphatase I: CCNA_01449; fructose-1,6-bisphosphatase II / sedoheptulose-1,7-bisphosphatase: glpX (CCNA_01448).
- alpha-D-Glucose 6-phosphate <=> beta-D-Fructose 6-phosphate (R02740, EC 5.3.1.9). Catalysed by glucose-6-phosphate isomerase: CCNA_00222.
- D-Glucono-1,5-lactone => D-Gluconic acid. D-Glucono-1,5-lactone + H2O <=> D-Gluconic acid (R01519, EC 3.1.1.17). Catalysed by gluconolactonase: CCNA_01282, CCNA_02212.
- D-Ribose <=> D-Ribose 5-phosphate. ATP + D-Ribose <=> ADP + D-Ribose 5-phosphate (R01051, EC 2.7.1.15). Catalysed by ribokinase: CCNA_01001.
- alpha-D-Ribose 1-phosphate <=> D-Ribose 5-phosphate (R01057, EC 5.4.2.2). Catalysed by phosphoglucomutase: CCNA_00083; phosphomannomutase / phosphoglucomutase: CCNA_02347.
- Deoxyribose <=> 2-Deoxy-D-ribose 5-phosphate. 2-Deoxy-D-ribose 5-phosphate + ADP <=> Deoxyribose + ATP (R02750, EC 2.7.1.15). Catalysed by ribokinase: CCNA_01001.

## Modules complete in this genome
- Glucuronate degradation, glucuronate => pyruvate + glyceraldehyde-3P (M00061)
- PRPP biosynthesis, ribose-5P => PRPP (M00005)
- Pentose phosphate pathway, non-oxidative phase, fructose-6P => ribose-5P (M00007)
- Entner-Doudoroff pathway, glucose-6P => glyceraldehyde-3P + pyruvate (M00008)
